A KEGG organism pathway
Organism: Aedoeadaptatus ivorii (Prokaryotes > Bacteria > other Bacillota > Aedoeadaptatus)
The steps and any description are KEGG's general ones. This genome's genes are matched to them by orthology.

[Genes]
* mraY_1 (NCTC13079_00319): Phospho-N-acetylmuramoyl-pentapeptide-transferase [K02851; EC 2.7.8.33, 2.7.8.35]

This pathway is O-Antigen repeat unit biosynthesis - Aedoeadaptatus ivorii.
KEGG pathway piv00542
Class: Metabolism > Glycan biosynthesis and metabolism
